Path2Models BMID000000141242: Fatty acid degradation
Organism: Helicobacter acinonychis (strain Sheeba)
2 reactions and 1 gene.
The model assigns no subsystems; reactions are grouped by the KEGG pathway of their KEGG reaction, so a group may be only a fragment of its pathway. Arrows are two-way because the pipeline did not curate directions.

reaction | equation | compartment | EC | gene rule | PMID
MNXR343_i: butanoyl-CoA:acetyl-CoA C-butanoyltransferase | CoA + 3-oxohexanoyl-CoA <=> acetyl-CoA(4-) + butanoyl-CoA | intracellular | 2.3.1.155, 2.3.1.16, 2.3.1.9 | HAC_RS04105 | -
MNXR341_i: Acetyl-CoA:acetyl-CoA C-acetyltransferase | CoA + acetoacetyl-CoA(4-) <=> 2 acetyl-CoA(4-) | intracellular | 2.3.1.16, 2.3.1.9 | HAC_RS04105 | -